Methionine biosynthesis in Olleya Bg11-27

Genome GCF_002831645.1 (Bacteroidota); 7 of 10 orthologous groups present.

- ThrA, Homoserine dehydrogenase (COG0460; EC 1.1.1.3): CW732_RS06180 (WP_101016887.1, 1131 aa), CW732_RS11805 (WP_101018418.1, 813 aa)
  (1) L-homoserine + NAD(+) = L-aspartate 4-semialdehyde + NADH + H(+). (2) L-homoserine + NADP(+) = L-aspartate 4-semialdehyde + NADPH + H(+)
- MetC, Cystathionine gamma-synthase (COG0626; EC 2.5.1.48): CW732_RS01890 (WP_101015570.1, 379 aa), CW732_RS06185 (WP_101016888.1, 389 aa), CW732_RS11230 (WP_101018314.1, 404 aa), CW732_RS16040 (WP_101019438.1, 383 aa)
  O-succinyl-L-homoserine + L-cysteine = L,L-cystathionine + succinate + H(+)
- MET2, Homoserine O-acetyltransferase (COG2021; EC 2.3.1.31): CW732_RS06180 (WP_101016887.1, 1131 aa)
  L-homoserine + acetyl-CoA = O-acetyl-L-homoserine + CoA
- MET17, O-acetylhomoserine sulfhydrylase (COG2873; EC 2.5.1.49): CW732_RS06170 (WP_101016883.1, 430 aa)
  O-acetyl-L-homoserine + methanethiol = L-methionine + acetate + H(+)
- MetH1, Methionine synthase I (cobalamin-dependent), methyltransferase domain (COG0646; EC 2.1.1.13): CW732_RS06195 (WP_101016893.1, 339 aa)
  (6S)-5-methyl-5,6,7,8-tetrahydrofolate + L-homocysteine = (6S)-5,6,7,8-tetrahydrofolate + L-methionine
- MetH2, Methionine synthase I, cobalamin-binding domain (COG1410; EC 2.1.1.13): CW732_RS06205 (WP_101016897.1, 890 aa)
  (6S)-5-methyl-5,6,7,8-tetrahydrofolate + L-homocysteine = (6S)-5,6,7,8-tetrahydrofolate + L-methionine
- MetK, S-adenosylmethionine synthetase (COG0192; EC 2.5.1.6): CW732_RS06160 (WP_101016879.1, 418 aa)
  L-methionine + ATP + H2O = S-adenosyl-L-methionine + phosphate + diphosphate
Not found in this genome: MetA (COG1897), MetE (COG0620), MetK2 (COG1812)
